Protein translocation > nucleus > nucleocytoplasmic transport > nuclear pore complex (NPC) > linker subcomplex > scaffold nucleoporin (NUP88)
Fragaria vesca, MapMan bin assignment (PLAZA 5.0)

Identifier: 23.5.1.1.3.2
Parent bin: Protein translocation > nucleus > nucleocytoplasmic transport > nuclear pore complex (NPC) > linker subcomplex

Genes assigned to this bin (1):
- FvH4_7g24380
